Organism: Anaerosacchariphilus polymeriproducens. Proteins placed by automatic annotation (unreviewed entries).

Sub-pathway: S-adenosyl-L-methionine from L-methionine
Step 1 of 1: methionine adenosyltransferase (EC 2.5.1.6). Genes: metK (DWV06_00925, A0A371AZR4)
  L-methionine + ATP + H2O = S-adenosyl-L-methionine + phosphate + diphosphate [RHEA:21080]

Pathway: S-adenosyl-L-methionine biosynthesis (amino-acid biosynthesis) in Anaerosacchariphilus polymeriproducens.
